Organism: Empedobacter falsenii. Proteins placed by automatic annotation (unreviewed entries).

Member: D-alanine--D-alanine ligase (EC 6.3.2.4). Genes: ddl (FH779_13210, A0A7H9DUW0)
  2 D-alanine + ATP = D-alanyl-D-alanine + ADP + phosphate + H(+) [RHEA:11224]
Member: UDP-N-acetylmuramate dehydrogenase (EC 1.3.1.98). Genes: murB (FH779_06060, A0A7H9DR72)
  UDP-N-acetyl-alpha-D-muramate + NADP(+) = UDP-N-acetyl-3-O-(1-carboxyvinyl)-alpha-D-glucosamine + NADPH + H(+) [RHEA:12248]
Member: glutamate racemase (EC 5.1.1.3). Genes: murI (FH779_03340, A0A7H9DQ59), murI (FH779_09410, A0A7H9DU97)
  L-glutamate = D-glutamate [RHEA:12813]
Member: UDP-N-acetylmuramoyl-L-alanine--D-glutamate ligase (EC 6.3.2.9). Genes: murD (FH779_14040, A0A7H9DVB7)
  UDP-N-acetyl-alpha-D-muramoyl-L-alanine + D-glutamate + ATP = UDP-N-acetyl-alpha-D-muramoyl-L-alanyl-D-glutamate + ADP + phosphate + H(+) [RHEA:16429]
Member: UDP-N-acetylglucosamine 1-carboxyvinyltransferase (EC 2.5.1.7). Genes: murA (FH779_06165, A0A7H9DR95)
  phosphoenolpyruvate + UDP-N-acetyl-alpha-D-glucosamine = UDP-N-acetyl-3-O-(1-carboxyvinyl)-alpha-D-glucosamine + phosphate [RHEA:18681]
Member: UDP-N-acetylmuramate--L-alanine ligase (EC 6.3.2.8). Genes: murC (FH779_14025, A0A7H9DWN0)
  UDP-N-acetyl-alpha-D-muramate + L-alanine + ATP = UDP-N-acetyl-alpha-D-muramoyl-L-alanine + ADP + phosphate + H(+) [RHEA:23372]
Member: UDP-N-acetylmuramoyl-L-alanyl-D-glutamate--2,6-diaminopimelate ligase (EC 6.3.2.13). Genes: murE (FH779_14050, A0A7H9DWS7)
  UDP-N-acetyl-alpha-D-muramoyl-L-alanyl-D-glutamate + meso-2,6-diaminopimelate + ATP = UDP-N-acetyl-alpha-D-muramoyl-L-alanyl-gamma-D-glutamyl-meso-2,6-diaminopimelate + ADP + phosphate + H(+) [RHEA:23676]
Member: peptidoglycan glycosyltransferase (EC 2.4.99.28). Genes: mtgA (FH779_04265, A0A7H9DQR4)
  [GlcNAc-(1->4)-Mur2Ac(oyl-L-Ala-gamma-D-Glu-L-Lys-D-Ala-D-Ala)](n)-di-trans,octa-cis-undecaprenyl diphosphate + beta-D-GlcNAc-(1->4)-Mur2Ac(oyl-L-Ala-gamma-D-Glu-L-Lys-D-Ala-D-Ala)-di-trans,octa-cis-undecaprenyl diphosphate = [GlcNAc-(1->4)-Mur2Ac(oyl-L-Ala-gamma-D-Glu-L-Lys-D-Ala-D-Ala)](n+1)-di-trans,octa-cis-undecaprenyl diphosphate + di-trans,octa-cis-undecaprenyl diphosphate + H(+) [RHEA:23708]
Member: UDP-N-acetylmuramoyl-tripeptide--D-alanyl-D-alanine ligase (EC 6.3.2.10). Genes: murF (FH779_10070, A0A7H9DTL1)
  D-alanyl-D-alanine + UDP-N-acetyl-alpha-D-muramoyl-L-alanyl-gamma-D-glutamyl-meso-2,6-diaminopimelate + ATP = UDP-N-acetyl-alpha-D-muramoyl-L-alanyl-gamma-D-glutamyl-meso-2,6-diaminopimeloyl-D-alanyl-D-alanine + ADP + phosphate + H(+) [RHEA:28374]
Member: phospho-N-acetylmuramoyl-pentapeptide-transferase (EC 2.7.8.13). Genes: mraY (FH779_14045, A0A3R8SM50)
  UDP-N-acetyl-alpha-D-muramoyl-L-alanyl-gamma-D-glutamyl-meso-2,6-diaminopimeloyl-D-alanyl-D-alanine + di-trans,octa-cis-undecaprenyl phosphate = di-trans,octa-cis-undecaprenyl diphospho-N-acetyl-alpha-D-muramoyl-L-alanyl-D-glutamyl-meso-2,6-diaminopimeloyl-D-alanyl-D-alanine + UMP [RHEA:28386]
Member: undecaprenyldiphospho-muramoylpentapeptide beta-N-acetylglucosaminyltransferase (EC 2.4.1.227). Genes: murG (FH779_14030, A0A7H9DVB1)
  di-trans,octa-cis-undecaprenyl diphospho-N-acetyl-alpha-D-muramoyl-L-alanyl-D-glutamyl-meso-2,6-diaminopimeloyl-D-alanyl-D-alanine + UDP-N-acetyl-alpha-D-glucosamine = di-trans,octa-cis-undecaprenyl diphospho-[N-acetyl-alpha-D-glucosaminyl-(1->4)]-N-acetyl-alpha-D-muramoyl-L-alanyl-D-glutamyl-meso-2,6-diaminopimeloyl-D-alanyl-D-alanine + UDP + H(+) [RHEA:31227]

Pathway: peptidoglycan biosynthesis (cell wall biogenesis) in Empedobacter falsenii.
